Organism: Ustilaginoidea virens. Proteins placed by automatic annotation (unreviewed entries).

Sub-pathway: phosphatidylglycerol from CDP-diacylglycerol
Step 1 of 2: CDP-diacylglycerol--glycerol-3-phosphate 1-phosphatidyltransferase (EC 2.7.8.5). Genes: UV8b_07092 (A0A1B5KYY6)
  a CDP-1,2-diacyl-sn-glycerol + sn-glycerol 3-phosphate = a 1,2-diacyl-sn-glycero-3-phospho-(1'-sn-glycero-3'-phosphate) + CMP + H(+) [RHEA:12593]

Pathway: phosphatidylglycerol biosynthesis (phospholipid metabolism) in Ustilaginoidea virens.
